Organism: Zea mays
Source: MapMan bin assignment (MapMan store resource 537)

Genes assigned to this bin (1):
- LOC100193503 (DEAD-box ATP-dependent RNA helicase 38)

MapMan bin: RNA processing > RNA export > mRNA export regulation > ATP-dependent helicase (DBP5/LOS4)
Identifier: 16.3.4.1
Parent bin: RNA processing > RNA export > mRNA export regulation
